Protoheme biosynthesis in Cyclobacterium amurskyense

Class: Porphyrin-containing compound metabolism. Proteins placed by automatic annotation (unreviewed entries).

Sub-pathway: protoheme from protoporphyrin-IX
Step 1 of 1: protoporphyrin ferrochelatase (EC 4.98.1.1); coproporphyrin ferrochelatase (EC 4.99.1.9). Genes: hemH (CA2015_1629, A0A0H4PA47)
  heme b + 2 H(+) = protoporphyrin IX + Fe(2+) [RHEA:22584]
  Fe-coproporphyrin III + 2 H(+) = coproporphyrin III + Fe(2+) [RHEA:49572]
